# LOC106304268 targets

Organism: Brassica oleracea
Source: PlantRegMap
Method: promoter motif matches that lie in conserved elements or pass the FunTFBS conservation filter

Targets with a functional binding site (FunTFBS) (34):
LOC106323281, LOC106326772, LOC106303726, LOC106315721, LOC106319596, LOC106311400, LOC106330884, LOC106330922, LOC106323953, LOC106334095, LOC106296016, LOC106334732, LOC106334522, LOC106332023, LOC106329573, LOC106303912, LOC106305842, TRNAV-AAC, LOC106301680, LOC106303222, LOC106302016, LOC106336037, LOC106312012, LOC106327503, LOC106304854,
LOC106343602, LOC106292676, LOC106319878, LOC106306357, LOC106335303, LOC106299712, LOC106313338, LOC106298510, LOC106306029

Targets with a motif in a conserved element (125):
LOC106293211, LOC106293316, LOC106293920, LOC106294424, LOC106294592, LOC106295646, LOC106295726, LOC106295769, LOC106295957, LOC106296033, LOC106296918, LOC106297099, LOC106297261, LOC106298287, LOC106298314, LOC106298440, LOC106299523, LOC106299607, LOC106299795, LOC106299949, LOC106300616, LOC106301440, LOC106304695, LOC106304996, LOC106306156,
LOC106306351, LOC106306592, LOC106307045, LOC106307220, LOC106308435, LOC106308444, LOC106309570, LOC106309691, LOC106309966, LOC106310350, LOC106310392, LOC106310402, LOC106310781, LOC106311042, LOC106311052, LOC106311867, LOC106312016, LOC106312298, LOC106312455, LOC106312512, LOC106313289, LOC106315647, LOC106315649, LOC106315732, LOC106316004,
LOC106317407, LOC106317950, LOC106318416, LOC106318530, LOC106318574, LOC106318586, LOC106318936, LOC106319171, LOC106319520, LOC106319573, LOC106320344, LOC106320502, LOC106320963, LOC106322448, LOC106322469, LOC106322554, LOC106322910, LOC106323587, LOC106324685, LOC106324713, LOC106324765, LOC106324868, LOC106325078, LOC106325768, LOC106326408,
LOC106326905, LOC106326906, LOC106327353, LOC106327367, LOC106327470, LOC106327938, LOC106327963, LOC106328020, LOC106328170, LOC106328378, LOC106328713, LOC106328772, LOC106329448, LOC106329493, LOC106329559, LOC106329815, LOC106330191, LOC106330788, LOC106331305, LOC106331372, LOC106332185, LOC106332685, LOC106334351, LOC106334423, LOC106334440,
LOC106334520, LOC106335071, LOC106335364, LOC106335588, LOC106335734, LOC106336443, LOC106336486, LOC106338691, LOC106339105, LOC106339693, LOC106339987, LOC106340235, LOC106340347, LOC106340698, LOC106340718, LOC106340784, LOC106341975, LOC106342171, LOC106342173, LOC106342223, LOC106342246, LOC106343578, LOC106343759, LOC106344280, LOC106344884

Product: GATA transcription factor 9-like
